EMBL GEMs Acinetobacter brisouii CIP 110357: PHAs Metabolism
Organism: Acinetobacter brisouii CIP 110357
24 reactions and 3 genes.
The model file names no subsystems; reactions are grouped by the subsystem or pathway that their identifiers have in BiGG, VMH, KEGG or MetaCyc, so a group may be only a fragment of its pathway.

- (R)-3-Hydroxydecanoyl-[acyl-carrier protein] + Coenzyme A <=> Acyl carrier protein + (R)-Hydroxydecanoyl-CoA in the cytosol. 3 Hydroxyacyl ACPCoA Transacylase, no gene assigned.
- (R)-3-Hydroxydodecanoyl-[acyl-carrier protein] + Coenzyme A <=> Acyl carrier protein + (R)-3-Hydroxydodecanoyl-CoA in the cytosol. 3 Hydroxyacyl ACPCoA Transacylase, no gene assigned.
- (R)-3-Hydroxytetradecanoyl-[acyl-carrier protein] + Coenzyme A <=> Acyl carrier protein + (R)-3-hydroxytetradecanoyl-coa in the cytosol. 3 Hydroxyacyl ACPCoA Transacylase, no gene assigned.
- (R)-3-Hydroxyhexanoyl-[acyl-carrier protein] + Coenzyme A <=> Acyl carrier protein + (R)-Hydroxyhexanoyl-CoA in the cytosol. 3 Hydroxyacyl ACPCoA Transacylase, no gene assigned.
- (R)-3-Hydroxyoctanoyl-[acyl-carrier protein] + Coenzyme A <=> Acyl carrier protein + (R)-Hydroxyoctanoyl-CoA in the cytosol. 3 Hydroxyacyl ACPCoA Transacylase, no gene assigned.
- (R)-Hydroxyoctanoyl-CoA + Medium-chain length Polyhydroxyalkanoate growing. => Coenzyme A + C8:0-Medium-chain length Polyhydroxyalkanoate. in the cytosol. PHAPC80, encoded by phaC.
- Coenzyme A + C8:0-Medium-chain length Polyhydroxyalkanoate. => (R)-Hydroxyoctanoyl-CoA + Medium-chain length Polyhydroxyalkanoate growing. in the cytosol. DPHAPC80, encoded by P255_RS03915.
- 3-Oxooctanoyl-CoA + H+ + Nicotinamide adenine dinucleotide phosphate - reduced <=> Nicotinamide adenine dinucleotide phosphate + (R)-Hydroxyoctanoyl-CoA in the cytosol. 3R  3 Hydroxyacyl CoANADP oxidoreductase (EC 1.1.1.36), encoded by fabG.
- (R)-Hydroxydecanoyl-CoA + Medium-chain length Polyhydroxyalkanoate growing. => Coenzyme A + C10:0-Medium-chain length Polyhydroxyalkanoate. in the cytosol. PHAPC100, encoded by phaC.
- Coenzyme A + C10:0-Medium-chain length Polyhydroxyalkanoate. => (R)-Hydroxydecanoyl-CoA + Medium-chain length Polyhydroxyalkanoate growing. in the cytosol. DPHAPC100, encoded by P255_RS03915.
- 3-Oxodecanoyl-CoA + H+ + Nicotinamide adenine dinucleotide phosphate - reduced <=> Nicotinamide adenine dinucleotide phosphate + (R)-Hydroxydecanoyl-CoA in the cytosol. 3R  3 Hydroxyacyl CoANADP oxidoreductase (EC 1.1.1.36), encoded by fabG.
- (R)-3-Hydroxydodecanoyl-CoA + Medium-chain length Polyhydroxyalkanoate growing. => Coenzyme A + C12:0-Medium-chain length Polyhydroxyalkanoate. in the cytosol. PHAPC120, encoded by phaC.
- Coenzyme A + C12:0-Medium-chain length Polyhydroxyalkanoate. => (R)-3-Hydroxydodecanoyl-CoA + Medium-chain length Polyhydroxyalkanoate growing. in the cytosol. DPHAPC120, encoded by P255_RS03915.
- 3-Oxododecanoyl-CoA + H+ + Nicotinamide adenine dinucleotide phosphate - reduced <=> Nicotinamide adenine dinucleotide phosphate + (R)-3-Hydroxydodecanoyl-CoA in the cytosol. R  Hydroxyacyl CoANADP oxidoreductase, encoded by fabG.
- (R)-Hydroxydodecanoyl-5-en-CoA + Medium-chain length Polyhydroxyalkanoate growing. => Coenzyme A + C12:1-Medium-chain length Polyhydroxyalkanoate. in the cytosol. PHAPC121, encoded by phaC.
- Coenzyme A + C12:1-Medium-chain length Polyhydroxyalkanoate. => (R)-Hydroxydodecanoyl-5-en-CoA + Medium-chain length Polyhydroxyalkanoate growing. in the cytosol. DPHAPC121, encoded by P255_RS03915.
- (R)-3-hydroxytetradecanoyl-coa + Medium-chain length Polyhydroxyalkanoate growing. => Coenzyme A + C14:0-Medium-chain length Polyhydroxyalkanoate. in the cytosol. PHAPC140, encoded by phaC.
- Coenzyme A + C14:0-Medium-chain length Polyhydroxyalkanoate. => (R)-3-hydroxytetradecanoyl-coa + Medium-chain length Polyhydroxyalkanoate growing. in the cytosol. DPHAPC140, encoded by P255_RS03915.
- 3-Oxotetradecanoyl-CoA + H+ + Nicotinamide adenine dinucleotide phosphate - reduced <=> Nicotinamide adenine dinucleotide phosphate + (R)-3-hydroxytetradecanoyl-coa in the cytosol. 3R  3 Hydroxyacyl CoANADP oxidoreductase (EC 1.1.1.36), encoded by fabG.
- (R)-3-hydroxy-cis-myristol-7-eoyl-CoA + Medium-chain length Polyhydroxyalkanoate growing. => Coenzyme A + C14:1-Medium-chain length Polyhydroxyalkanoate. in the cytosol. PHAPC141, encoded by phaC.
- Coenzyme A + C14:1-Medium-chain length Polyhydroxyalkanoate. => (R)-3-hydroxy-cis-myristol-7-eoyl-CoA + Medium-chain length Polyhydroxyalkanoate growing. in the cytosol. DPHAPC141, encoded by P255_RS03915.
- (R)-Hydroxyhexanoyl-CoA + Medium-chain length Polyhydroxyalkanoate growing. => Coenzyme A + C6:0-Medium-chain length Polyhydroxyalkanoate in the cytosol. PHAPC60, encoded by phaC.
- Coenzyme A + C6:0-Medium-chain length Polyhydroxyalkanoate => (R)-Hydroxyhexanoyl-CoA + Medium-chain length Polyhydroxyalkanoate growing. in the cytosol. DPHAPC60, encoded by P255_RS03915.
- 3-Oxohexanoyl-CoA + H+ + Nicotinamide adenine dinucleotide phosphate - reduced <=> Nicotinamide adenine dinucleotide phosphate + (R)-Hydroxyhexanoyl-CoA in the cytosol. 3R  3 Hydroxyacyl CoANADP oxidoreductase (EC 1.1.1.36), encoded by fabG.